Mureine biosynthesis in Allobacillus halotolerans BCRC 17939

Genome GCF_028743495.1 (Bacilli); 11 of 11 orthologous groups present.

- MurA, UDP-N-acetylglucosamine enolpyruvyl transferase (COG0766; EC 2.5.1.7): PT602_RS11260 (WP_144163387.1, 434 aa), PT602_RS11520 (WP_216686611.1, 428 aa)
- MurB, UDP-N-acetylmuramate dehydrogenase (COG0812; 1.3.1.98): PT602_RS11350 (WP_274237427.1, 305 aa)
- MurC, UDP-N-acetylmuramate-alanine ligase (COG0773; EC 6.3.2.8): PT602_RS08555 (WP_144160955.1, 431 aa)
- MurD, UDP-N-acetylmuramoylalanine-D-glutamate ligase (COG0771; EC 6.3.2.9): PT602_RS04860 (WP_216687018.1, 450 aa)
- MurE, UDP-N-acetylmuramyl tripeptide synthase (COG0769; EC 6.3.2.13): PT602_RS04845 (WP_216687019.1, 489 aa), PT602_RS11915 (WP_216686662.1, 484 aa)
- MurF, UDP-N-acetylmuramyl pentapeptide synthase (COG0770; EC 6.3.2.10): PT602_RS04850 (WP_144159638.1, 448 aa), PT602_RS11005 (WP_216687841.1, 369 aa)
- Rfe, UDP-N-acetylmuramyl pentapeptide phosphotransferase/UDP-N-acetylglucosamine-1-phosphate transferase (COG0472; EC 2.7.8.13): PT602_RS04855 (WP_144159635.1, 327 aa), PT602_RS10960 (WP_216687815.1, 355 aa)
- MurG, UDP-N-acetylglucosamine:LPS N-acetylglucosamine transferase (COG0707; EC 2.4.1.227): PT602_RS03185 (WP_274236927.1, 357 aa)
- MurI, Glutamate racemase (COG0796; EC 5.1.1.3): PT602_RS07995 (WP_144160665.1, 272 aa)
- DdlA, D-alanine-D-alanine ligase (COG1181; EC 6.3.2.4): PT602_RS06455 (WP_216686509.1, 310 aa), PT602_RS11000 (WP_216687840.1, 307 aa), PT602_RS11010 (WP_216687842.1, 521 aa), PT602_RS11015 (WP_216687843.1, 474 aa), PT602_RS11020 (WP_216687844.1, 545 aa), PT602_RS11025 (WP_216687845.1, 543 aa)
- Alr, Alanine racemase (COG0787; EC 5.1.1.1): PT602_RS01310 (WP_216687949.1, 377 aa)
